Organism: Macaca mulatta

Ligands in cell-cell communication lists:
- ADM: listed by ConnectomeDB2025; inferred from the human pair; PMID 7592696, 9620797
- ADM2: listed by ConnectomeDB2025; inferred from the human pair; PMID 14615490
- CALCA: listed by ConnectomeDB2025; inferred from the human pair; PMID 12234182, 14668209, 8626685, 9620797
- CALCB: listed by ConnectomeDB2025; inferred from the human pair; PMID 27784654

Receptor: CALCRL